L-valine biosynthesis in Natronolimnohabitans innermongolicus JCM 12255

Class: Amino-acid biosynthesis. Proteins placed by automatic annotation (unreviewed entries).

Sub-pathway: L-valine from pyruvate
Step 1 of 4: acetolactate synthase (EC 2.2.1.6). Genes: C493_16294 (L9WRX3)
  2 pyruvate + H(+) = (2S)-2-acetolactate + CO2 [RHEA:25249]
Step 2 of 4: ketol-acid reductoisomerase (NADP(+)) (EC 1.1.1.86); ketol-acid reductoisomerase [NAD(P)(+)] (EC 1.1.1.383); ketol-acid reductoisomerase (NAD(+)) (EC 1.1.1.382). Genes: C493_16284 (L9WV53)
  (2R)-2,3-dihydroxy-3-methylbutanoate + NADP(+) = (2S)-2-acetolactate + NADPH + H(+) [RHEA:22068]
  (2R)-2,3-dihydroxy-3-methylbutanoate + NAD(+) = (2S)-2-acetolactate + NADH + H(+) [RHEA:30627]
Step 4 of 4: branched-chain-amino-acid transaminase (EC 2.6.1.42). Genes: ilvE (C493_17276, L9WTP2)
  L-leucine + 2-oxoglutarate = 4-methyl-2-oxopentanoate + L-glutamate [RHEA:18321]
  L-valine + 2-oxoglutarate = 3-methyl-2-oxobutanoate + L-glutamate [RHEA:24813]
  L-isoleucine + 2-oxoglutarate = (S)-3-methyl-2-oxopentanoate + L-glutamate [RHEA:24801]

Not placed at a step:
Other members. Genes: C493_16289 (L9WRV4)
